Carbohydrate-active enzymes of one genome, by CAZy family (locus or protein name [GenBank protein]).
Glycoside Hydrolases (GH) in 12 proteins; GlycosylTransferases (GT) in 32 proteins; Carbohydrate Esterases (CE) in 1 proteins; Carbohydrate-Binding Modules (CBM) in 3 proteins

GH3 (1): FYA81_07320 (NagZ) [QGD66940.1]
GH23 (2): FYA81_07610 [QGD66984.1]; FYA81_17700 [QGD69008.1]
GH23+CBM50+CBM50 (1): FYA81_03175 [QGD66299.1]
GH31 (1): FYA81_15060 [QGD68130.1]
GH102 (1): FYA81_01630 [QGD66037.1]
GH103 (2): FYA81_04940 [QGD66563.1]; FYA81_05120 (MltB) [QGD66595.1]
GH105 (1): FYA81_01310 [QGD65986.1]
GHnc (3): FYA81_15710 [QGD68226.1]; FYA81_09560 (MltG) [QGD67279.1]; FYA81_02020 [QGD66105.1]
GT2 (4): FYA81_10370 (fragment) [QGD68864.1]; FYA81_05445 [QGD66649.1]; FYA81_03265 [QGD66311.1]; FYA81_13620 [QGD67906.1]
GT4 (12): FYA81_14230 [QGD68008.1]; FYA81_14250 [QGD68011.1]; FYA81_05450 [QGD66650.1]; FYA81_18120 [QGD68631.1]; FYA81_01130 [QGD65961.1]; FYA81_00475 (fragment) [QGD65851.1]; FYA81_12780 [QGD67779.1]; FYA81_14235 [QGD68009.1]; FYA81_05435 [QGD66647.1]; FYA81_10345 [QGD67408.1]; FYA81_17775 [QGD68568.1]; FYA81_05460 [QGD66652.1]
GT9 (2): FYA81_05475 [QGD66655.1]; FYA81_17955 (WaaC) [QGD68602.1]
GT19 (1): FYA81_09690 (LpxB) [QGD67300.1]
GT28 (1): FYA81_03605 (MurG) [QGD66359.1]
GT30 (1): FYA81_17950 [QGD68601.1]
GT51 (4): FYA81_02705 (MtgA) [QGD66223.1]; FYA81_06505 [QGD66809.1]; FYA81_00400 [QGD65838.1]; FYA81_06195 (PbpC) [QGD66760.1]
GT104 (1): FYA81_15730 (EarP) [QGD68229.1]
GT107+GT107 (1): FYA81_15005 (fragment) [QGD68963.1]
GT119 (2): FYA81_01955 (RodA) [QGD66094.1]; FYA81_03600 (FtsW) [QGD66358.1]
GT121 (3): FYA81_13030 [QGD67821.1]; FYA81_17980 [QGD68607.1]; FYA81_11555 (fragment) [QGD67602.1]
CE11 (1): FYA81_03635 [QGD66365.1]
CBM50 (2): FYA81_06815 [QGD66854.1]; FYA81_10710 [QGD68873.1]

This is Bordetella holmesii H629.